Path2Models BMID000000140487: Aminobenzoate degradation
Organism: Chlamydomonas reinhardtii
1 reaction and 1 gene.
The model assigns no subsystems; reactions are grouped by the KEGG pathway of their KEGG reaction, so a group may be only a fragment of its pathway. Arrows are two-way because the pipeline did not curate directions.

- H2O + crotonoyl-CoA(4-) <=> (S)-3-hydroxybutanoyl-CoA(4-) in the intracellular. (S)-3-Hydroxybutanoyl-CoA hydro-lyase (EC 4.2.1.-, 4.2.1.116, 4.2.1.17, 4.2.1.55), encoded by CHLRE_16g695050v5.